diphthamide biosynthesis I (archaea)

Organism: Zea mays HP301
Source: MaizeGDB_E2P2_HP301 E2P2 pathway table (computationally predicted pathway/genome database)

Reaction steps:
1. S-adenosyl-L-methionine + an L-histidine-[translation elongation factor 2] => a 2-[(3S)-3-amino-3-carboxypropyl]-L-histidine-[translation elongation factor 2] + S-methyl-5'-thioadenosine + H+ (EC 2.5.1.108; RXN-11371)
   enzyme: 2-(3-amino-3-carboxypropyl)histidine synthase, encoded by Zm00027ab064650, Zm00027ab263190, Zm00027ab280040, Zm00027ab394190
2. 3 S-adenosyl-L-methionine + a 2-[(3S)-3-amino-3-carboxypropyl]-L-histidine-[translation elongation factor 2] => a diphthine-[translation elongation factor 2] + 3 S-adenosyl-L-homocysteine + 3 H+ (EC 2.1.1.98; RXN-14326)
   no enzyme is linked to this step in the database
3. a diphthine-[translation elongation factor 2] + ammonium + ATP => H+ + a diphthamide-[translation elongation factor 2] + AMP + diphosphate (EC 6.3.1.14; DIPHTINE--AMMONIA-LIGASE-RXN)
   enzyme: diphthine--ammonia ligase, encoded by Zm00027ab262920

Genes (5): Zm00027ab064650, Zm00027ab263190, Zm00027ab280040, Zm00027ab394190, Zm00027ab262920

Identifier: PWY-6482
Pathway class: Modification of Amino Acid Within Proteins
Evidence in the reference record: computational

Summary (from the reference record of this pathway):
Summary from MetaCyc:

Diphthamide is a unique posttranslationally modified histidine residue found only in translation elongation factor 2 (eEF-2). This factor is found in archaebacteria and in all eukaryotes, but not in eubacteria, and is conserved from archaebacteria to humans. The role of diphthamide is still not understood. Mutants defective in its biosynthesis are viable in yeast, but mutant mice are retarded in growth and development, and almost always die before birth [PMID 16648478, 18765564]. A potential role of diphthamide may be to protect ribosomes fom ribosome-inactivating proteins (such as ricin), which are widely distributed in nature [PMID 18460012].

The conversion of L-histidine to Diphthamide is a complex process. It starts by the transfer of a 3-amino-3-carboxypropyl moiety from S-adenosyl-L-methionine. Four different genes of Saccharomyces cerevisiae have been shown to be required for this step. Three of these genes, G-11954, G-11955 and G-11956, are believed to form a 2-(3-amino-3-carboxypropyl)histidine synthase complex [PMID 8406038, 15485916]. The fourth gene, G3O-31725, is similar to DnaJ-type chaperones, and is assumed to be responsible for the proper folding of one or more of the other DPH proteins [PMID 15485916].

The next step, catalyzed by the G-11958-encoded diphthine synthase, is the transfer of three methyl groups, donated by three molecules of S-adenosyl-L-methionine, to form a diphtine residue [PMID 1508200]. The last step is the amidation of diphtine to diphthamide, catalyzed by the G-15503-encoded diphthine—ammonia ligase [PMID 23169644].

Diphthamide serves as the target for two important bacterial toxins - the diphtheria toxin (DT) and the Pseudomonas endotoxin A. Both toxins catalyze the transfer of ADP-D-ribose from NAD+ to a diphthamide-[translation elongation factor 2] on eEF-2, inactivating it and halting cellular protein synthesis, causing cell death [PMID 15485916]. By targeting this unique modified amino acid which does not exist in bacteria, these pathogens are able to shut down the eukaryotic protein synthesis machinery without jeopardizing their own system.
